Organism: Candidatus Kinetoplastidibacterium galati TCC219. Proteins placed by automatic annotation (unreviewed entries).

Sub-pathway: 7,8-dihydroneopterin triphosphate from GTP
Step 1 of 1: GTP cyclohydrolase I (EC 3.5.4.16). Genes: folE2 (ST1E_0706, M1M1C6)
  GTP + H2O = 7,8-dihydroneopterin 3'-triphosphate + formate + H(+) [RHEA:17473]

Pathway: 7,8-dihydroneopterin triphosphate biosynthesis (cofactor biosynthesis) in Candidatus Kinetoplastidibacterium galati TCC219.
